Xylene degradation - Fulvitalea axinellae
KEGG pathway fax00622
Organism: Fulvitalea axinellae (Prokaryotes > Bacteria > Bacteroidota > Fulvitalea)
The steps and any description are KEGG's general ones. This genome's genes are matched to them by orthology.
Class: Metabolism > Xenobiotics biodegradation and metabolism

Reactions:
2-Hydroxy-5-methyl-cis,cis-muconate <=> 2-Oxo-5-methyl-cis-muconate (R05389, EC 5.3.2.6). Catalysed by 4-oxalocrotonate tautomerase: FUAX_32750.
